Organism: Vasconcelosia minhoensis LEGE 07310. Proteins placed by automatic annotation (unreviewed entries).

Sub-pathway: 5-phospho-alpha-D-ribose 1-diphosphate from D-ribose 5-phosphate (route I)
Step 1 of 1: ribose-phosphate diphosphokinase (EC 2.7.6.1). Genes: prs (IQ241_22685, A0A8J7DET5)
  D-ribose 5-phosphate + ATP = 5-phospho-alpha-D-ribose 1-diphosphate + AMP + H(+) [RHEA:15609]

Pathway: 5-phospho-alpha-D-ribose 1-diphosphate biosynthesis (metabolic intermediate biosynthesis) in Vasconcelosia minhoensis LEGE 07310.
